Organism: Leucosporidium creatinivorum. Proteins placed by automatic annotation (unreviewed entries).

Sub-pathway: N(2)-acetyl-L-ornithine from L-glutamate
Step 1 of 4: amino-acid N-acetyltransferase (EC 2.3.1.1). Genes: BCR35DRAFT_322392 (A0A1Y2DZW0)
  L-glutamate + acetyl-CoA = N-acetyl-L-glutamate + CoA + H(+) [RHEA:24292]
Step 1 of 4: amino-acid N-acetyltransferase (EC 2.3.1.1); glutamate N-acetyltransferase (EC 2.3.1.35). Genes: BCR35DRAFT_170418 (A0A1Y2EC23)
  L-glutamate + acetyl-CoA = N-acetyl-L-glutamate + CoA + H(+) [RHEA:24292]
  N(2)-acetyl-L-ornithine + L-glutamate = N-acetyl-L-glutamate + L-ornithine [RHEA:15349]
Step 2 of 4: acetylglutamate kinase (EC 2.7.2.8). Genes: BCR35DRAFT_301842 (A0A1Y2FWB2)
  N-acetyl-L-glutamate + ATP = N-acetyl-L-glutamyl 5-phosphate + ADP [RHEA:14629]

Not placed at a step:
Other members. Genes: BCR35DRAFT_308133 (A0A1Y2ECY9), BCR35DRAFT_300476 (A0A1Y2FYZ2)

Pathway: L-arginine biosynthesis (amino-acid biosynthesis) in Leucosporidium creatinivorum.
